Organism: Beta vulgaris subsp. vulgaris
Source: MapMan bin assignment (MapMan store resource 534)

Proton:cation antiporter (4):
bv1_006450_xkmw, bv4_083400_jkji, bv4_089680_zfce, bv9_203100_pswr

Proton:lithium/sodium cation antiporter (1):
bv6_131830_sjdh

MapMan bin: Solute transport > carrier-mediated transport > CPA superfamily > CPA-1 family
Identifier: 24.2.8.1
Parent bin: Solute transport > carrier-mediated transport > CPA superfamily
Child terms with annotated genes: Solute transport > carrier-mediated transport > CPA superfamily > CPA-1 family > proton:cation antiporter (NHX) (4); Solute transport > carrier-mediated transport > CPA superfamily > CPA-1 family > proton:lithium/sodium cation antiporter (SOS1) (1)
